One subsystem of EMBL GEMs Algoriphagus ratkowskyi DSM 22686, a genome-scale metabolic model of Algoriphagus ratkowskyi DSM 22686: 19 reactions and 15 genes.
The model file names no subsystems; reactions are grouped by the subsystem or pathway that their identifiers have in BiGG, VMH, KEGG or MetaCyc, so a group may be only a fragment of its pathway.

reaction | equation | compartment | EC | gene rule | PMID
3-hydroxyisobutyryl-CoA hydrolase | H2O + (S)-3-Hydroxyisobutyryl-CoA → CoA + H+ + 3-Hydroxy-2-methylpropanoate | cytosol | 3.1.2.4 | - | -
Acetolactate synthase | H+ + 2 Pyruvate → (S)-2-Acetolactate + CO2 | cytosol | 2.2.1.6 | WP_086499045.1 and WP_086499861.1 | -
Ketol-acid reductoisomerase (2,3-dihydroxy-3-methylbutanoate) | (R)-2,3-Dihydroxy-3-methylbutanoate + NADP+ ⇌ (S)-2-Acetolactate + H+ + NADPH | cytosol | 1.1.1.86 | - | -
Acyl CoA dehydrogenase  isobutyryl CoA | O2 + 2 Isobutyryl-CoA → 2 H2O + 2 2-Methylprop-2-enoyl-CoA | cytosol | 1.3.99.2 | WP_086499873.1 or WP_086500834.1 | -
Dihydroxy-acid dehydratase (2,3-dihydroxy-3-methylbutanoate) | (R)-2,3-Dihydroxy-3-methylbutanoate → 3-Methyl-2-oxobutanoate + H2O | cytosol | 4.2.1.9 | WP_086499046.1 or WP_086500186.1 | -
2-isopropylmalate synthase | 3-Methyl-2-oxobutanoate + Acetyl-CoA + H2O → 3-Carboxy-3-hydroxy-4-methylpentanoate + CoA + H+ | cytosol | 2.3.3.13 | WP_086499036.1 or WP_086499042.1 | -
2-isopropylmalate hydratase | 2-Isopropylmaleate + H2O ⇌ 3-Carboxy-3-hydroxy-4-methylpentanoate | cytosol | 4.2.1.33 | WP_086499040.1 or (WP_086499038.1 and WP_086499040.1) | -
Valine dehydrogenase | H2O + NAD+ + L-Valine ⇌ 3-Methyl-2-oxobutanoate + H+ + NADH + Ammonium | cytosol | 1.4.1.23, 1.4.1.9 | WP_086499335.1 | -
Valine transaminase | 2-Oxoglutarate + L-Valine ⇌ 3-Methyl-2-oxobutanoate + L-Glutamate | cytosol | 2.6.1.6 | WP_086503135.1 or WP_086503160.1 | -
Isoleucine transaminase | 2-Oxoglutarate + L-Isoleucine ⇌ (S)-3-Methyl-2-oxopentanoate + L-Glutamate | cytosol | 2.6.1.42 | WP_086503135.1 or WP_086503160.1 | -
Leucine transaminase | 2-Oxoglutarate + L-Leucine ⇌ 4-Methyl-2-oxopentanoate + L-Glutamate | cytosol | 2.6.1.67 | WP_086503135.1 or WP_086503160.1 | -
L leucine dehydrogenase | H2O + L-Leucine + NAD+ ⇌ 4-Methyl-2-oxopentanoate + H+ + NADH + Ammonium | cytosol | 1.4.1.9 | WP_086499335.1 | -
3-isopropylmalate dehydrogenase | 3-Carboxy-2-hydroxy-4-methylpentanoate + NAD+ → 3-Carboxy-4-methyl-2-oxopentanoate + H+ + NADH | cytosol | 1.1.1.85 | WP_086499035.1 | -
2-Oxo-4-methyl-3-carboxypentanoate decarboxylation | 3-Carboxy-4-methyl-2-oxopentanoate + H+ → 4-Methyl-2-oxopentanoate + CO2 | cytosol | 1.1.1.85 | WP_086499035.1 (can also be spontaneous) | -
3-isopropylmalate dehydratase | 3-Carboxy-2-hydroxy-4-methylpentanoate ⇌ 2-Isopropylmaleate + H2O | cytosol | 4.2.1.33 | WP_086499040.1 or (WP_086499038.1 and WP_086499040.1) | -
L-threonine deaminase | L-Threonine → 2-Oxobutanoate + Ammonium | cytosol | 4.3.1.19 | WP_086500906.1 | -
2-aceto-2-hydroxybutanoate synthase | 2-Oxobutanoate + H+ + Pyruvate → (S)-2-Aceto-2-hydroxybutanoate + CO2 | cytosol | 2.2.1.6 | WP_086499045.1 and WP_086499861.1 | -
Ketol-acid reductoisomerase (2-Acetolactate) | (S)-2-Aceto-2-hydroxybutanoate + H+ + NADPH ⇌ (R)-2,3-Dihydroxy-3-methylpentanoate + NADP+ | cytosol | 1.1.1.86 | - | -
Dihydroxy-acid dehydratase (2,3-dihydroxy-3-methylpentanoate) | (R)-2,3-Dihydroxy-3-methylpentanoate → (S)-3-Methyl-2-oxopentanoate + H2O | cytosol | 4.2.1.9 | WP_086499046.1 or WP_086500186.1 | -

Subsystem: Valine, leucine, and isoleucine metabolism